Pinene, camphor and geraniol degradation - Pannonibacter phragmitetus
KEGG pathway pphr00907
Organism: Pannonibacter phragmitetus (Prokaryotes > Bacteria > Alphaproteobacteria > Pannonibacter)
The steps and any description are KEGG's general ones. This genome's genes are matched to them by orthology.
Class: Metabolism > Metabolism of terpenoids and polyketides

Reactions
3-Hydroxy-3-(4-methylpent-3-en-1-yl)glutaryl-CoA => 7-Methyl-3-oxo-6-octenoyl-CoA. 3-Hydroxy-3-(4-methylpent-3-en-1-yl)glutaryl-CoA <=> 7-Methyl-3-oxo-6-octenoyl-CoA + Acetate (R08090, EC 4.1.3.4). Catalysed by hydroxymethylglutaryl-CoA lyase: APZ00_06430, APZ00_08000.
(2E)-5-Methylhexa-2,4-dienoyl-CoA => 3-Hydroxy-5-methylhex-4-enoyl-CoA. (2E)-5-Methylhexa-2,4-dienoyl-CoA + H2O <=> 3-Hydroxy-5-methylhex-4-enoyl-CoA (R08093, EC 4.2.1.17). Catalysed by enoyl-CoA hydratase: APZ00_06240; 3-hydroxyacyl-CoA dehydrogenase / enoyl-CoA hydratase / 3-hydroxybutyryl-CoA epimerase: APZ00_00370.
3-Hydroxy-5-methylhex-4-enoyl-CoA => 5-Methyl-3-oxo-4-hexenoyl-CoA. 3-Hydroxy-5-methylhex-4-enoyl-CoA + NAD+ <=> 5-Methyl-3-oxo-4-hexenoyl-CoA + NADH + H+ (R08094, EC 1.1.1.35). Catalysed by 3-hydroxyacyl-CoA dehydrogenase / enoyl-CoA hydratase / 3-hydroxybutyryl-CoA epimerase: APZ00_00370.
cis-2-Methyl-5-isopropylhexa-2,5-dienoyl-CoA => 3-Hydroxy-2,6-dimethyl-5-methylene-heptanoyl-CoA. cis-2-Methyl-5-isopropylhexa-2,5-dienoyl-CoA + H2O <=> 3-Hydroxy-2,6-dimethyl-5-methylene-heptanoyl-CoA (R06411, EC 4.2.1.17). Catalysed by enoyl-CoA hydratase: APZ00_06240; 3-hydroxyacyl-CoA dehydrogenase / enoyl-CoA hydratase / 3-hydroxybutyryl-CoA epimerase: APZ00_00370.
trans-2-Methyl-5-isopropylhexa-2,5-dienoyl-CoA => 3-Hydroxy-2,6-dimethyl-5-methylene-heptanoyl-CoA. trans-2-Methyl-5-isopropylhexa-2,5-dienoyl-CoA + H2O <=> 3-Hydroxy-2,6-dimethyl-5-methylene-heptanoyl-CoA (R06412, EC 4.2.1.17). Catalysed by enoyl-CoA hydratase: APZ00_06240; 3-hydroxyacyl-CoA dehydrogenase / enoyl-CoA hydratase / 3-hydroxybutyryl-CoA epimerase: APZ00_00370.
